Dimethylallyl diphosphate biosynthesis in Candidatus Velamenicoccus archaeovorus

Class: Isoprenoid biosynthesis. Proteins placed by automatic annotation (unreviewed entries).

Sub-pathway: dimethylallyl diphosphate from (2E)-4-hydroxy-3-methylbutenyl diphosphate
Step 1 of 1: 4-hydroxy-3-methylbut-2-enyl diphosphate reductase (EC 1.17.7.4). Genes: ispH (BU251_06320, A0A410P7F0)
  dimethylallyl diphosphate + 2 oxidized [2Fe-2S]-[ferredoxin] + H2O = (2E)-4-hydroxy-3-methylbut-2-enyl diphosphate + 2 reduced [2Fe-2S]-[ferredoxin] + 2 H(+) [RHEA:24825]
  isopentenyl diphosphate + 2 oxidized [2Fe-2S]-[ferredoxin] + H2O = (2E)-4-hydroxy-3-methylbut-2-enyl diphosphate + 2 reduced [2Fe-2S]-[ferredoxin] + 2 H(+) [RHEA:24488]
